Pyruvate fermentation to lactate in Schaalia odontolytica

Class: Fermentation. Proteins placed by automatic annotation (unreviewed entries).

Sub-pathway: (S)-lactate from pyruvate
Step 1 of 1: L-lactate dehydrogenase (EC 1.1.1.27). Genes: ldh (APY09_09050, A0A0V8RRR7), ldh2 (NCTC9935_01471, A0A2X0U1D1)
  (S)-lactate + NAD(+) = pyruvate + NADH + H(+) [RHEA:23444]
